Ligases: forming carbon-nitrogen bonds (EC 6.3) in the metabolic network seed_Seed196627_4 of Corynebacterium glutamicum (strain ATCC 13032 / DSM 20300 / JCM 1318 / BCRC 11384 / CCUG 27702 / LMG 3730 / NBRC 12168 / NCIMB 10025 / NRRL B-2784 / 534)

- L-Glutamate:ammonia ligase (ADP-forming) (rxn00187): ATP + NH4(+) + L-glutamate => ADP + H(+) + L-glutamine + phosphate [cytoplasm]. Genes: peg.2065 or peg.2080. EC 6.3.1.2
- Undecaprenyl-diphospho-N-acetylmuramoyl-(N-acetylglucosamine)- (rxn03406): ATP + NH4(+) + undecaprenyldiphospho-N-acetyl-(N-acetylglucosaminyl)muramoyl-L-alanyl-D-glutamyl-L-lysyl-D-alanyl-D-alanine => ADP + undecaprenyldiphospho-N-acetyl-(N-acetylglucosaminyl)muramoyl-L-alanyl-D-glutaminyl-L-lysyl-D-alanyl-D-alanine + phosphate [cytoplasm]. Genes: peg.2065 or peg.2080. EC 6.3.1.2
- (R)-Pantoate:beta-alanine ligase (AMP-forming) (rxn01791): ATP + beta-alanine + (R)-pantoate => diphosphate + AMP + H(+) + (R)-pantothenate [cytoplasm]. Genes: peg.1449 or peg.151. EC 6.3.2.1
- (R)-4'-Phosphopantothenate:L-cysteine ligase (rxn12512): ATP + (R)-4'-phosphopantothenate + L-cysteine => diphosphate + AMP + H(+) + N-[(R)-4-phosphopantothenoyl]-L-cysteine [cytoplasm]. Genes: peg.2087. EC 6.3.2.51, 6.3.2.5
- 2-(Formamido)-N1-(5-phosphoribosyl)acetamidine cyclo-ligase (ADP-forming) (rxn02937): 5-amino-1-(5-phospho-beta-D-ribosyl)imidazole + ADP + H(+) + phosphate <=> 2-formamido-N(1)-(5-O-phospho-beta-D-ribosyl)acetamidine + ATP [cytoplasm]. Genes: peg.1508. EC 6.3.3.1
- 10-Formyltetrahydrofolate:L-glutamate ligase (ADP-forming) (rxn01210): (6R)-10-formyltetrahydrofolate + ATP + 2 H(+) + L-glutamate => ADP + (6R)-10-Formyltetrahydropteroyldiglutamate + phosphate [cytoplasm]. Genes: peg.2401. EC 6.3.2.12, 6.3.2.17
- 7,8-dihydropteroate:L-glutamate ligase (ADP-forming) (rxn01603): ATP + 7,8-dihydropteroate + L-glutamate => ADP + H(+) + 7,8-dihydrofolate + phosphate [cytoplasm]. Genes: peg.2401. EC 6.3.2.17, 6.3.2.12
- Tetrahydrofolate:L-glutamate gamma-ligase (ADP-forming) (rxn00689): (6S)-5,6,7,8-tetrahydrofolate + ATP + 2 H(+) + L-glutamate => tetrahydrofolyl-poly(glutamic acid) macromolecule + ADP + phosphate [cytoplasm]. Genes: peg.2401. EC 6.3.2.17
- ATP:lipoate adenylyltransferase (rxn07584): diphosphate + (R)-lipoyl-5'-AMP <=> ATP + (R)-lipoate + H(+) [cytoplasm]. Genes: peg.1028. EC 6.3.1.20
- UDP-N-acetylmuramoyl-L-alanyl-D-glutamyl-meso-2,6-diaminoheptanedioate:D-alanyl-D-alanine ligase(ADP-forming) (rxn03164): D-alanyl-D-alanine + ATP + UDP-N-acetyl-alpha-D-muramoyl-L-alanyl-gamma-D-glutamyl-meso-2,6-diaminopimelate => ADP + UDP-N-acetylmuramoyl-L-alanyl-D-glutamyl-6-carboxy-L-lysyl-D-alanyl- D-alanine + phosphate [cytoplasm]. Genes: peg.1970. EC 6.3.2.10
- UDP-N-acetylmuramate:L-alanine ligase (ADP-forming) (rxn02286): L-alanine + UDP-N-acetyl-alpha-D-muramate + ATP => ADP + H(+) + UDP-N-acetyl-alpha-D-muramoyl-L-alanine + phosphate [cytoplasm]. Genes: peg.2034. EC 6.3.2.8
- Undecaprenyl-diphospho-N-acetylmuramoyl-(N-acetylglucosamine)- (rxn03409): ATP + di-trans,octa-cis-undecaprenyl diphospho-[N-acetyl-alpha-D-glucosaminyl-(1->4)]-N-acetyl-alpha-D-muramoyl-L-alanyl-D-glutamyl-meso-2,6-diaminopimeloyl-D-alanyl-D-alanine + NH4(+) => ADP + undecaprenyldiphospho-N-acetyl-(N-acetyl-D-glucosaminyl)muramoyl-L-alanyl-D-glutaminyl-meso-2,6-diaminopimeloyl-D-alanyl-D-alanine + phosphate [cytoplasm]. Genes: peg.2065 or peg.2080. EC 6.3.1.2
- biotin-carboxyl-carrier-protein:carbon-dioxide ligase (ADP-forming) (rxn06672): hydrogencarbonate + ATP + Holo-[carboxylase] <=> ADP + Carboxybiotin-carboxyl-carrier protein + phosphate [cytoplasm]. Genes: peg.313 and peg.322. EC 6.3.4.14
- 5-Formyltetrahydrofolate cyclo-ligase (ADP-forming) (rxn01653): (6S)-5-formyl-5,6,7,8-tetrahydrofolate + ATP => ADP + (6R)-5,10-methenyltetrahydrofolate + phosphate [cytoplasm]. Genes: peg.928. EC 6.3.3.2
- 5'-Phosphoribosylformylglycinamide:L-glutamine amido-ligase (ADP-forming) (rxn03084): N(2)-formyl-N(1)-(5-phospho-beta-D-ribosyl)glycinamide + ATP + L-glutamine + H2O => ADP + 2-formamido-N(1)-(5-O-phospho-beta-D-ribosyl)acetamidine + H(+) + L-glutamate + phosphate [cytoplasm]. Genes: peg.1513 and peg.1514 and peg.1515. EC 6.3.5.3
- glycinamide ribonucleotide transformylase (rxn04783): N(1)-(5-phospho-beta-D-ribosyl)glycinamide + ATP + formate => N(2)-formyl-N(1)-(5-phospho-beta-D-ribosyl)glycinamide + ADP + H(+) + phosphate [cytoplasm]. Genes: peg.1778. EC 6.3.1.21
- Xanthosine-5'-phosphate:L-glutamine amido-ligase (AMP-forming) (rxn00917): XMP + ATP + L-glutamine + H2O => GMP + diphosphate + AMP + 2 H(+) + L-glutamate [cytoplasm]. Genes: peg.697. EC 6.3.5.2
- deamido-NAD+:ammonia ligase (AMP-forming) (rxn00138): deamido-NAD(+) + ATP + NH4(+) => diphosphate + NAD(+) + AMP + H(+) [cytoplasm]. Genes: peg.1376. EC 6.3.1.5
- (R)-4'-Phosphopantothenate:L-cysteine ligase (rxn09177): CTP + (R)-4'-phosphopantothenate + L-cysteine => CMP + diphosphate + H(+) + N-[(R)-4-phosphopantothenoyl]-L-cysteine [cytoplasm]. Genes: peg.2087. EC 6.3.2.5
- 5-Phospho-D-ribosylamine:glycine ligase (ADP-forming) (rxn02895): 5-phospho-beta-D-ribosylamine + ATP + glycine => N(1)-(5-phospho-beta-D-ribosyl)glycinamide + ADP + H(+) + phosphate [cytoplasm]. Genes: peg.1525. EC 6.3.4.13
- UTP:ammonia ligase (ADP-forming) (rxn00410): UTP + ATP + NH4(+) <=> CTP + ADP + 2 H(+) + phosphate [cytoplasm]. Genes: peg.1606. EC 6.3.4.2
- D-alanine:D-alanine ligase (ADP-forming) (rxn00851): 2 D-alanine + ATP => ADP + D-alanyl-D-alanine + H(+) + phosphate [cytoplasm]. Genes: peg.1267. EC 6.3.2.4
- biotin:CoA ligase (AMP-forming) (rxn00792): biotinyl-5'-AMP + diphosphate => ATP + biotin + H(+) [cytoplasm]. Genes: peg.322. EC 6.3.4.15, 6.3.4.10, 6.3.4.11, 6.3.4.9
- UTP:L-glutamine amido-ligase (ADP-forming) (rxn00412): UTP + ATP + L-glutamine + H2O => CTP + ADP + 2 H(+) + L-glutamate + phosphate [cytoplasm]. Genes: peg.1606. EC 6.3.4.2
- UDP-N-acetylmuramoyl-L-alanyl-D-glutamate:(L)-meso-2,6-diaminoheptanedioate gamma-ligase (ADP-forming) (rxn02011): ATP + UDP-N-acetyl-alpha-D-muramoyl-L-alanyl-D-glutamate + meso-2,6-diaminopimelate => ADP + UDP-N-acetyl-alpha-D-muramoyl-L-alanyl-gamma-D-glutamyl-meso-2,6-diaminopimelate + H(+) + phosphate [cytoplasm]. Genes: peg.1971. EC 6.3.2.13
- L-Citrulline:L-aspartate ligase (AMP-forming) (rxn01434): diphosphate + AMP + Argininosuccinic acid <=> L-aspartate + ATP + L-citrulline [cytoplasm]. Genes: peg.1590. EC 6.3.4.5
- Undecaprenyl-diphospho-N-acetylmuramoyl-(N-acetylglucosamine)-L-alanyl-gamma-D-glutamyl-L-lysyl-D-alanyl-D-alanine:ammonia ligase (ADP-forming) (rxn03407): beta-D-GlcNAc-(1->4)-Mur2Ac(oyl-L-Ala-gamma-D-Glu-L-Lys-D-Ala-D-Ala)-di-trans,octa-cis-undecaprenyl diphosphate + ATP + NH4(+) => ADP + beta-D-GlcNAc-(1->4)-Mur2Ac(oyl-L-Ala-D-isoglutaminyl-L-Lys-D-Ala-D-Ala)-di-trans,octa-cis-undecaprenyl diphosphate + H(+) + phosphate [cytoplasm]. Genes: peg.2065 or peg.2080. EC 6.3.5.-
- UDP-N-acetylmuramoyl-L-alanine:D-glutamate ligase(ADP-forming) (rxn02008): ATP + D-glutamate + UDP-N-acetyl-alpha-D-muramoyl-L-alanine => ADP + UDP-N-acetyl-alpha-D-muramoyl-L-alanyl-D-glutamate + H(+) + phosphate [cytoplasm]. Genes: peg.1968. EC 6.3.2.9
- L-aspartate:L-glutamine amido-ligase (AMP-forming) (rxn00416): L-aspartate + ATP + L-glutamine + H2O => L-asparagine + diphosphate + AMP + H(+) + L-glutamate [cytoplasm]. Genes: peg.2048. EC 6.3.5.4
- 1-(5-Phosphoribosyl)-5-amino-4-carboxyimidazole:L-aspartate ligase (ADP-forming) (rxn03147): L-aspartate + ATP + 5-amino-1-(5-phospho-D-ribosyl)imidazole-4-carboxylate => (2S)-2-[5-amino-1-(5-phospho-beta-D-ribosyl)imidazole-4-carboxamido]succinate + ADP + 2 H(+) + phosphate [cytoplasm]. Genes: peg.1522. EC 6.3.2.6
- IMP:L-aspartate ligase (GDP-forming) (rxn00838): IMP + GTP + L-aspartate + 2 H(+) => GDP + N6-(1,2-Dicarboxyethyl)-AMP + phosphate [cytoplasm]. Genes: peg.1784. EC 6.3.4.4
- hydrogen-carbonate:L-glutamine amido-ligase (ADP-forming, carbamate-phosphorylating) (rxn00414): hydrogencarbonate + 2 ATP + L-glutamine + H2O => 2 ADP + carbamoyl phosphate + 2 H(+) + L-glutamate + phosphate [cytoplasm]. Genes: peg.2092 and peg.2093. EC 6.3.5.5, 6.3.4.16
- 7,8-Diaminononanoate:carbon-dioxide cyclo-ligase (rxn02277): (7R,8S)-7,8-diammoniononanoate + ATP + CO2 => (4R,5S)-dethiobiotin + ADP + 3 H(+) + phosphate [cytoplasm]. Genes: peg.1530. EC 6.3.3.3
